Target: Rnase1l2
Organism: Rattus norvegicus (translated from human by orthology)
Evidence: text mining, prediction, high-throughput screens or automatic expansion of pathway diagrams; not curated as such by hand
Identifier: Q8VD89
Protein name: Ribonuclease pancreatic gamma-type

Text-mined or predicted regulation:
1. Tbp induces transcription of Rnase1l2 [ExTRI; PMID 8816469]
2. Transcription factors without a cited paper, each regulates transcription of Rnase1l2: A0A0G2K331 [ReMap, DoRothEA confidence D]; A0A8I5ZMQ8, Foxa1, Hnf4a, Mitf, Tfap2c, Tp53 [PAZAR, DoRothEA confidence D]; Cebpb, Ep300, Jund, Max, Tal1 [ENCODE-distal]; Fos, Gata2 [ENCODE-distal, PAZAR, DoRothEA confidence D]; Gata3 [JASPAR, PAZAR, DoRothEA confidence C]